A KEGG organism pathway
Organism: Rathayibacter festucae (Prokaryotes > Bacteria > Actinomycetota > Rathayibacter)
Projected from a reference pathway through KEGG orthologs, so not all of it need apply to this organism.

## Reaction sequence 1 (genes listed for only part of it)
1) D-Glucose 1-phosphate => UDP-glucose. UTP + D-Glucose 1-phosphate <=> Diphosphate + UDP-glucose (R00289, EC 2.7.7.9). Catalysed by UTP--glucose-1-phosphate uridylyltransferase: galU (C1I64_01900).
2) UDP-glucose => Amylose. UDP-glucose + Amylose <=> UDP + Amylose (R00292, EC 2.4.1.11). Catalysed by glycogen synthase: C1I64_03310.
3) From the substrate of step 1: D-Glucose 1-phosphate => ADP-glucose. ATP + D-Glucose 1-phosphate <=> Diphosphate + ADP-glucose (R00948, EC 2.7.7.27). Catalysed by glucose-1-phosphate adenylyltransferase: C1I64_07975.
4) ADP-glucose => Amylose. Reaction R02421. No gene is listed for this step.
5) Amylose <=> Starch (R02110, EC 2.4.1.18). Catalysed by 1,4-alpha-glucan branching enzyme: C1I64_05065.

## Reaction sequence 2 (genes listed for only part of it)
1) D-Glucose 1-phosphate => ADP-glucose. Reaction R00948 (C1I64_07975), as in step 3 of reaction sequence 1.
2) ADP-glucose => Amylose. Reaction R02421. No gene is listed for this step.
3) Amylose => Starch. Reaction R02110 (C1I64_05065), as in step 5 of reaction sequence 1.
4) Starch => Maltodextrin. Starch + n H2O <=> (n+1) Maltodextrin (R11261, EC 3.2.1.68). Catalysed by isoamylase: glgX (C1I64_07895), glgX (C1I64_19250).
5) Maltodextrin <=> 1-alpha-D-[(1->4)-alpha-D-Glucosyl](n-1)-alpha-D-glucopyranoside (R01824, EC 5.4.99.15). Catalysed by (1->4)-alpha-D-glucan 1-alpha-D-glucosylmutase: treY (C1I64_07890).
6) 1-alpha-D-[(1->4)-alpha-D-Glucosyl](n-1)-alpha-D-glucopyranoside => alpha,alpha-Trehalose. 1-alpha-D-[(1->4)-alpha-D-Glucosyl](n-1)-alpha-D-glucopyranoside + H2O <=> alpha,alpha-Trehalose + Maltodextrin (R11256, EC 3.2.1.141). Catalysed by maltooligosyltrehalose trehalohydrolase: treZ (C1I64_07885).

## Reaction sequence 3
1) Starch => D-Glucose 1-phosphate. Starch + Orthophosphate <=> Amylose + D-Glucose 1-phosphate (R02111, EC 2.4.1.1). Catalysed by glycogen phosphorylase: C1I64_05075; glycogen debranching enzyme: glgX (C1I64_05085).
2) D-Glucose 1-phosphate <=> D-Glucose 6-phosphate (R08639, EC 5.4.2.2). Catalysed by phosphoglucomutase: C1I64_00500.

## Further reactions
- D-Glucose => D-Glucose 6-phosphate. ATP + D-Glucose <=> ADP + D-Glucose 6-phosphate (R00299, EC 2.7.1.2). Catalysed by glucokinase: C1I64_16610; glucokinase: C1I64_08960.
- alpha,alpha-Trehalose => D-Glucose + beta-D-Glucose 1-phosphate. alpha,alpha-Trehalose + Orthophosphate <=> D-Glucose + beta-D-Glucose 1-phosphate (R02727, EC 2.4.1.64). Catalysed by alpha,alpha-trehalose phosphorylase: C1I64_15290.
- D-Glucose 6-phosphate <=> D-Fructose 6-phosphate (R00771, EC 5.3.1.9). Catalysed by transaldolase / glucose-6-phosphate isomerase: C1I64_08075.
- UDP-glucose + D-Glucose 6-phosphate => alpha,alpha'-Trehalose 6-phosphate. UDP-glucose + alpha-D-Glucose 6-phosphate <=> UDP + alpha,alpha'-Trehalose 6-phosphate (R02737, EC 2.4.1.15). Catalysed by trehalose 6-phosphate synthase: C1I64_10375.
- alpha,alpha'-Trehalose 6-phosphate => alpha,alpha-Trehalose. alpha,alpha'-Trehalose 6-phosphate + H2O <=> alpha,alpha-Trehalose + Orthophosphate (R02778, EC 3.1.3.12). Catalysed by trehalose 6-phosphate phosphatase: otsB (C1I64_10370).
- alpha,alpha-Trehalose => alpha,alpha'-Trehalose 6-phosphate. alpha,alpha-Trehalose + Protein N(pi)-phospho-L-histidine <=> alpha,alpha'-Trehalose 6-phosphate + Protein histidine (R02780, EC 2.7.1.201). Catalysed by sugar PTS system EIIA component: C1I64_10400.
- D-Glucose 1-phosphate + ADP-glucose => alpha-Maltose 1-phosphate. ADP-glucose + D-Glucose 1-phosphate <=> ADP + alpha-Maltose 1-phosphate (R11530, EC 2.4.1.342). Catalysed by alpha-maltose-1-phosphate synthase: C1I64_07970.
- alpha-Maltose 1-phosphate => Amylose. alpha-Maltose 1-phosphate + Amylose(n) <=> Orthophosphate + Amylose(n+2) (R09994, EC 2.4.99.16). Catalysed by starch synthase (maltosyl-transferring): C1I64_05070.
- Cellobiose => D-Glucose. Cellobiose + H2O <=> 2 D-Glucose (R00306, EC 3.2.1.21). Catalysed by beta-glucosidase: C1I64_07860, C1I64_12540, C1I64_12970; beta-glucosidase: C1I64_00395, C1I64_10815, C1I64_06320.
- Cellobiose => 6-Phospho-beta-D-glucosyl-(1,4)-D-glucose. Protein N(pi)-phospho-L-histidine + Cellobiose <=> Protein histidine + 6-Phospho-beta-D-glucosyl-(1,4)-D-glucose (R11172, EC 2.7.1.205). Catalysed by cellobiose PTS system EIIB component: C1I64_00890.
- 6-Phospho-beta-D-glucosyl-(1,4)-D-glucose => D-Glucose 6-phosphate + D-Glucose. 6-Phospho-beta-D-glucosyl-(1,4)-D-glucose + H2O <=> D-Glucose + D-Glucose 6-phosphate (R00839, EC 3.2.1.86). Catalysed by 6-phospho-beta-glucosidase: C1I64_13125.
- Cellodextrin => Cellobiose + D-Glucose. Cellodextrin + (n-2) H2O <=> (n-2) D-Glucose + Cellobiose (R02887, EC 3.2.1.21). Catalysed by beta-glucosidase: C1I64_07860, C1I64_12540, C1I64_12970; beta-glucosidase: C1I64_00395, C1I64_10815, C1I64_06320.
- Starch <=> Dextrin + Maltose (R02112, EC 3.2.1.1, 3.2.1.133). Catalysed by cyclomaltodextrinase / maltogenic alpha-amylase / neopullulanase: C1I64_19505; maltose alpha-D-glucosyltransferase / alpha-amylase: treS (C1I64_07940).
- Maltose => D-Glucose. Maltose + H2O <=> 2 D-Glucose (R00028, EC 3.2.1.20). Catalysed by alpha-glucosidase: C1I64_12335, C1I64_10945.
- Maltose <=> alpha,alpha-Trehalose (R01557, EC 5.4.99.16). Catalysed by maltose alpha-D-glucosyltransferase / alpha-amylase: treS.
- Maltose => Maltose 6'-phosphate. Protein N(pi)-phospho-L-histidine + Maltose <=> Protein histidine + Maltose 6'-phosphate (R04111, EC 2.7.1.208). Catalysed by sugar PTS system EIIA component: C1I64_10400.
- Maltose => alpha-Maltose 1-phosphate. ATP + Maltose <=> ADP + alpha-Maltose 1-phosphate (R09945, EC 2.7.1.175). Catalysed by maltokinase: C1I64_03625.
- Dextrin => D-Glucose. Dextrin + H2O <=> D-Glucose + Dextrin (R01791, EC 3.2.1.10). Catalysed by oligo-1,6-glucosidase: C1I64_09845.
- Cyclomaltodextrin => Maltodextrin. Cyclomaltodextrin + H2O <=> Maltodextrin (R03122, EC 3.2.1.54). Catalysed by cyclomaltodextrinase / maltogenic alpha-amylase / neopullulanase: C1I64_19505.
- Maltodextrin => Maltose. Maltodextrin + H2O <=> Maltose (R11262, EC 3.2.1.1, 3.2.1.133). Catalysed by cyclomaltodextrinase / maltogenic alpha-amylase / neopullulanase: C1I64_19505; maltose alpha-D-glucosyltransferase / alpha-amylase: treS.
- Sucrose => D-Glucose + D-Fructose. Sucrose + H2O <=> D-Fructose + D-Glucose (R00801, EC 3.2.1.10, 3.2.1.20, 3.2.1.26). Catalysed by oligo-1,6-glucosidase: C1I64_09845; alpha-glucosidase: C1I64_12335, C1I64_10945; beta-fructofuranosidase: C1I64_06635, C1I64_06670, C1I64_14430.
- D-Fructose => D-Fructose 6-phosphate. ATP + D-Fructose <=> ADP + D-Fructose 6-phosphate (R00760, EC 2.7.1.4). Catalysed by fructokinase: C1I64_01815, C1I64_14120, C1I64_14695.
- Sucrose 6-phosphate => D-Fructose + D-Glucose 6-phosphate. Sucrose 6-phosphate + H2O <=> D-Fructose + D-Glucose 6-phosphate (R03921, EC 3.2.1.26). Catalysed by beta-fructofuranosidase: C1I64_06635, C1I64_06670, C1I64_14430.
- Sucrose => D-Fructose + Amylose. Sucrose + Amylose <=> D-Fructose + Amylose (R01823, EC 2.4.1.4). Catalysed by amylosucrase: C1I64_10595.
- Isomaltose => D-Glucose. Isomaltose + H2O <=> alpha-D-Glucose + D-Glucose (R01718, EC 3.2.1.10). Catalysed by oligo-1,6-glucosidase: C1I64_09845.
- beta-D-Glucoside => D-Glucose. beta-D-Glucoside + H2O <=> D-Glucose + ROH (R03527, EC 3.2.1.21). Catalysed by beta-glucosidase: C1I64_07860, C1I64_12540, C1I64_12970; beta-glucosidase: C1I64_00395, C1I64_10815, C1I64_06320.

The pathway described above: Starch and sucrose metabolism - Rathayibacter festucae
KEGG pathway rfs00500
Class: Metabolism > Carbohydrate metabolism

## Modules complete in this genome
- Glycogen biosynthesis, glucose-1P => glycogen/starch (M00854)
